Type IVB secretion/DNA transfer system in Salinispora tropica CNB-440

Genome GCF_000016425.1 (Actinomycetota); 1 of 7 orthologous groups present.

- DotG, Type IVB secretion/DNA transfer system protein DotG/IcmE, contains pentapeptide repeats (COG1357): STROP_RS05495 (WP_011904992.1, 197 aa), STROP_RS05785 (WP_011905047.1, 220 aa), STROP_RS12110 (WP_012013634.1, 288 aa), STROP_RS22085 (WP_018829706.1, 231 aa), STROP_RS23405 (WP_011904221.1, 263 aa)
Not found in this genome: DotC (COG6034), DotD (COG6035), DotE (COG6036), DotF (COG6037), DotH (COG6038), DotN (COG6039)
